A KEGG organism pathway
Organism: Xanthomonas hydrangeae (Prokaryotes > Bacteria > other Gammaproteobacteria > Xanthomonas)
Projected from a reference pathway through KEGG orthologs, so not all of it need apply to this organism.

## Genes
  rppH (LMG31886_05730): RNA pyrophosphohydrolase [K08311; EC 3.6.1.-]
  rne (LMG31886_21500): Ribonuclease E [K08300; EC 3.1.26.12]
  rhlB (LMG31886_39670): ATP-dependent RNA helicase RhlB [K03732; EC 5.6.2.7]
  eno (LMG31886_25900): Enolase [K01689; EC 4.2.1.11]
  pnp (LMG31886_16630): Polyribonucleotide nucleotidyltransferase [K00962; EC 2.7.7.8]
  rhlE_1 (LMG31886_04880): ATP-dependent RNA helicase RhlE [K11927; EC 5.6.2.7]
  rhlE_3 (LMG31886_37000): ATP-dependent RNA helicase RhlE [K11927; EC 5.6.2.7]
  rnr (LMG31886_27620): Ribonuclease R [K12573; EC 3.1.13.1]
  deaD (LMG31886_15340): ATP-dependent RNA helicase DeaD [K05592; EC 5.6.2.7]
  recQ (LMG31886_12250): ATP-dependent DNA helicase RecQ [K03654; EC 5.6.2.4]
  rho (LMG31886_39690): Transcription termination factor Rho [K03628]
  dnaK (LMG31886_28070): Chaperone protein DnaK [K04043]
  groL (LMG31886_06250): 60 kDa chaperonin [K04077; EC 5.6.1.7]
  hfq (LMG31886_25740): RNA-binding protein Hfq [K03666]
  ppk (LMG31886_33060): Polyphosphate kinase [K00937; EC 2.7.4.1]
  LMG31886_34060: Polyphosphate:ADP phosphotransferase [K22468; EC 2.7.4.34]
  pcnB (LMG31886_25240): Poly(A) polymerase I [K00970; EC 2.7.7.19]

The pathway described above: RNA degradation - Xanthomonas hydrangeae
KEGG pathway xhd03018
Class: Genetic Information Processing > Folding, sorting and degradation
